DHCR24: predicted functional interactions
Reactome functional interaction network. Organism: Homo sapiens.

- DHCR24 has a predicted functional interaction (classifier score) with EBP (0.90).